D-glucarate degradation in Trebonia kvetii

Class: Carbohydrate acid metabolism. Proteins placed by automatic annotation (unreviewed entries).

Sub-pathway: 2,5-dioxopentanoate from D-glucarate
Step 2 of 2: 5-dehydro-4-deoxyglucarate dehydratase (EC 4.2.1.41). Genes: EAS64_06500 (A0A6P2CAK0)
  5-dehydro-4-deoxy-D-glucarate + H(+) = 2,5-dioxopentanoate + CO2 + H2O [RHEA:24608]
